# Pyrimidine metabolism - Lachnoclostridium phytofermentans
KEGG pathway cpy00240
Organism: Lachnoclostridium phytofermentans (Prokaryotes > Bacteria > Clostridia > Lachnoclostridium)
Derived from the reference map by orthology, which does not show that the pathway is active here.
Class: Metabolism > Nucleotide metabolism

De novo pyrimidine biosynthesis, glutamine (+ PRPP) => UMP (module M00051, complete in this genome):
1) L-Glutamine => Carbamoyl phosphate. 2 ATP + L-Glutamine + HCO3- + H2O <=> 2 ADP + Orthophosphate + L-Glutamate + Carbamoyl phosphate (R00575, EC 6.3.5.5). Catalysed by carbamoyl-phosphate synthase large subunit: Cphy_0541; carbamoyl-phosphate synthase small subunit: Cphy_0540.
2) Carbamoyl phosphate => N-Carbamoyl-L-aspartate. Carbamoyl phosphate + L-Aspartate <=> Orthophosphate + N-Carbamoyl-L-aspartate (R01397, EC 2.1.3.2). Catalysed by aspartate carbamoyltransferase catalytic subunit: Cphy_2750; aspartate carbamoyltransferase regulatory subunit: Cphy_2751.
3) N-Carbamoyl-L-aspartate <=> (S)-Dihydroorotate. (S)-Dihydroorotate + H2O <=> N-Carbamoyl-L-aspartate (R01993, EC 3.5.2.3). Catalysed by dihydroorotase: Cphy_0881.
4) (S)-Dihydroorotate <=> Orotate. (S)-Dihydroorotate + NAD+ <=> Orotate + H+ + NADH (R01869, EC 1.3.1.14). Catalysed by dihydroorotate dehydrogenase electron transfer subunit: Cphy_2287; dihydroorotate dehydrogenase (NAD+) catalytic subunit: Cphy_2286.
5) Orotate + 5-Phospho-alpha-D-ribose 1-diphosphate <=> Orotidine 5'-phosphate. Orotidine 5'-phosphate + Diphosphate <=> Orotate + 5-Phospho-alpha-D-ribose 1-diphosphate (R01870, EC 2.4.2.10). Catalysed by orotate phosphoribosyltransferase: Cphy_2285.
6) Orotidine 5'-phosphate => UMP. Orotidine 5'-phosphate <=> UMP + CO2 (R00965, EC 4.1.1.23). Catalysed by orotidine-5'-phosphate decarboxylase: Cphy_0882.

Pyrimidine ribonucleotide biosynthesis, UMP => UDP/UTP,CDP/CTP (module M00052, partly present):
1) UMP <=> UDP. ATP + UMP <=> ADP + UDP (R00158, EC 2.7.4.22). Catalysed by uridylate kinase: Cphy_2626.
2) UDP <=> UTP. Reaction R00156. No gene is listed for this step.
3) UTP => CTP. ATP + UTP + Ammonia <=> ADP + Orthophosphate + CTP (R00571, EC 6.3.4.2). Catalysed by CTP synthase: Cphy_0325. Alternatively: ATP + UTP + L-Glutamine + H2O <=> ADP + Orthophosphate + CTP + L-Glutamate (R00573, EC 6.3.4.2). Catalysed by CTP synthase: Cphy_0325.
4) CTP <=> CDP. Reaction R00570. No gene is listed for this step.

Further reactions:
* 5,6-Dihydrouracil <=> 3-Ureidopropionate. 5,6-Dihydrouracil + H2O <=> 3-Ureidopropionate (R02269, EC 3.5.2.2). Catalysed by dihydropyrimidinase: Cphy_1496.
* (R)-5,6-Dihydrothymine <=> (R)-3-Ureidoisobutyrate. (R)-5,6-Dihydrothymine + H2O <=> (R)-3-Ureidoisobutyrate (R03055, EC 3.5.2.2). Catalysed by dihydropyrimidinase: Cphy_1496.
* UDP => dUDP. dUDP + Thioredoxin disulfide + H2O <=> Thioredoxin + UDP (R02018, EC 1.17.4.1). Catalysed by ribonucleoside-diphosphate reductase alpha chain: Cphy_3223; ribonucleoside-diphosphate reductase beta chain: Cphy_3222.
* dUTP => dUMP. dUTP + H2O <=> dUMP + Diphosphate (R02100, EC 3.6.1.23). Catalysed by dUTP diphosphatase: Cphy_3038.
* Uracil => UMP. UMP + Diphosphate <=> Uracil + 5-Phospho-alpha-D-ribose 1-diphosphate (R00966, EC 2.4.2.9). Catalysed by uracil phosphoribosyltransferase: Cphy_0557.
* UMP => Uridine. UMP + H2O <=> Uridine + Orthophosphate (R00963, EC 3.1.3.5). Catalysed by 5'-nucleotidase: Cphy_1981; 2',3'-cyclic-nucleotide 2'-phosphodiesterase / 3'-nucleotidase / 5'-nucleotidase: Cphy_3434.
* Uridine => UMP. ATP + Uridine <=> ADP + UMP (R00964, EC 2.7.1.48). Catalysed by uridine kinase: Cphy_0965, Cphy_2386, Cphy_3519.
* Uridine => UMP. UTP + Uridine <=> UDP + UMP (R00967). Catalysed by uridine kinase: Cphy_0965, Cphy_2386, Cphy_3519.
* Uridine => UMP. GTP + Uridine <=> GDP + UMP (R00968, EC 2.7.1.48). Catalysed by uridine kinase: Cphy_0965, Cphy_2386, Cphy_3519.
* Uridine => UMP. ITP + Uridine <=> IDP + UMP (R00970). Catalysed by uridine kinase: Cphy_0965, Cphy_2386, Cphy_3519.
* Uridine <=> Uracil. Uridine + Orthophosphate <=> Uracil + alpha-D-Ribose 1-phosphate (R01876, EC 2.4.2.2). Catalysed by pyrimidine-nucleoside phosphorylase: Cphy_2591.
* Uridine => UMP. dGTP + Uridine <=> dGDP + UMP (R01880). Catalysed by uridine kinase: Cphy_0965, Cphy_2386, Cphy_3519.
* Uridine => UMP. dTTP + Uridine <=> dTDP + UMP (R02097). Catalysed by uridine kinase: Cphy_0965, Cphy_2386, Cphy_3519.
* Uridine => UMP. dCTP + Uridine <=> dCDP + UMP (R02327). Catalysed by uridine kinase: Cphy_0965, Cphy_2386, Cphy_3519.
* Uridine => UMP. dUTP + Uridine <=> dUDP + UMP (R02332). Catalysed by uridine kinase: Cphy_0965, Cphy_2386, Cphy_3519.
* dUMP => Deoxyuridine. dUMP + H2O <=> Deoxyuridine + Orthophosphate (R02102, EC 3.1.3.5, 3.1.3.89). Catalysed by 5'-nucleotidase: Cphy_1981; 2',3'-cyclic-nucleotide 2'-phosphodiesterase / 3'-nucleotidase / 5'-nucleotidase: Cphy_3434; 5'-deoxynucleotidase: Cphy_0261.
* Deoxyuridine => dUMP. ATP + Deoxyuridine <=> ADP + dUMP (R02099, EC 2.7.1.21). Catalysed by thymidine kinase: Cphy_2858.
* Deoxyuridine <=> Uracil. Deoxyuridine + Orthophosphate <=> Uracil + 2-Deoxy-D-ribose 1-phosphate (R02484, EC 2.4.2.2). Catalysed by pyrimidine-nucleoside phosphorylase: Cphy_2591.
* dTMP => Thymidine. dTMP + H2O <=> Thymidine + Orthophosphate (R01569, EC 3.1.3.5, 3.1.3.89). Catalysed by 5'-nucleotidase: Cphy_1981; 2',3'-cyclic-nucleotide 2'-phosphodiesterase / 3'-nucleotidase / 5'-nucleotidase: Cphy_3434; 5'-deoxynucleotidase: Cphy_0261.
* Thymidine => dTMP. ATP + Thymidine <=> ADP + dTMP (R01567, EC 2.7.1.21). Catalysed by thymidine kinase: Cphy_2858.
* Thymidine <=> Thymine + 2-Deoxy-D-ribose 1-phosphate. Thymidine + Orthophosphate <=> Thymine + 2-Deoxy-D-ribose 1-phosphate (R01570, EC 2.4.2.2). Catalysed by pyrimidine-nucleoside phosphorylase: Cphy_2591.
* dTTP => dTMP. dTTP + H2O <=> dTMP + Diphosphate (R11323, EC 3.6.1.9, 3.6.1.-). Catalysed by nucleoside triphosphate diphosphatase: Cphy_0132; nucleoside triphosphate pyrophosphatase: Cphy_1933.
* UTP => UMP. UTP + H2O <=> UMP + Diphosphate (R00662, EC 3.6.1.9, 3.6.1.-). Catalysed by nucleoside triphosphate diphosphatase: Cphy_0132; nucleoside triphosphate pyrophosphatase: Cphy_1933.
* UTP => dUTP. UTP + Formate <=> dUTP + CO2 + H2O (R11635, EC 1.1.98.6). Catalysed by ribonucleoside-triphosphate reductase (formate): Cphy_0535, Cphy_3050.
* CTP => CMP. CTP + H2O <=> CMP + Diphosphate (R00515, EC 3.6.1.9, 3.6.1.-). Catalysed by nucleoside triphosphate diphosphatase: Cphy_0132; nucleoside triphosphate pyrophosphatase: Cphy_1933.
* Cytosine <=> Cytidine. Cytidine + Orthophosphate <=> Cytosine + alpha-D-Ribose 1-phosphate (R02296, EC 2.4.2.2). Catalysed by pyrimidine-nucleoside phosphorylase: Cphy_2591.
* Cytidine => CMP. ATP + Cytidine <=> ADP + CMP (R00513, EC 2.7.1.48). Catalysed by uridine kinase: Cphy_0965, Cphy_2386, Cphy_3519.
* CMP => Cytidine. CMP + H2O <=> Cytidine + Orthophosphate (R00511, EC 3.1.3.5). Catalysed by 5'-nucleotidase: Cphy_1981; 2',3'-cyclic-nucleotide 2'-phosphodiesterase / 3'-nucleotidase / 5'-nucleotidase: Cphy_3434.
* Cytidine => CMP. UTP + Cytidine <=> UDP + CMP (R00516). Catalysed by uridine kinase: Cphy_0965, Cphy_2386, Cphy_3519.
* CMP <=> CDP. ATP + CMP <=> ADP + CDP (R00512, EC 2.7.4.25). Catalysed by CMP/dCMP kinase: Cphy_2450, Cphy_3839.
* CDP => dCDP. dCDP + Thioredoxin disulfide + H2O <=> Thioredoxin + CDP (R02024, EC 1.17.4.1). Catalysed by ribonucleoside-diphosphate reductase alpha chain: Cphy_3223; ribonucleoside-diphosphate reductase beta chain: Cphy_3222.
* dCMP => dUMP. dCMP + H2O <=> dUMP + Ammonia (R01663, EC 3.5.4.12). Catalysed by dCMP deaminase: Cphy_0189.
* dCMP => Deoxycytidine. dCMP + H2O <=> Deoxycytidine + Orthophosphate (R01664, EC 3.1.3.5, 3.1.3.89). Catalysed by 5'-nucleotidase: Cphy_1981; 2',3'-cyclic-nucleotide 2'-phosphodiesterase / 3'-nucleotidase / 5'-nucleotidase: Cphy_3434; 5'-deoxynucleotidase: Cphy_0261.
* dCMP <=> dCDP. ATP + dCMP <=> ADP + dCDP (R01665, EC 2.7.4.25). Catalysed by CMP/dCMP kinase: Cphy_2450, Cphy_3839.
* Deoxycytidine => Deoxyuridine. Deoxycytidine + H2O <=> Deoxyuridine + Ammonia (R02485, EC 3.5.4.5). Catalysed by cytidine deaminase: Cphy_0754.
* Cytidine => CMP. GTP + Cytidine <=> GDP + CMP (R00517, EC 2.7.1.48). Catalysed by uridine kinase: Cphy_0965, Cphy_2386, Cphy_3519.
* Cytidine => CMP. dATP + Cytidine <=> dADP + CMP (R01548). Catalysed by uridine kinase: Cphy_0965, Cphy_2386, Cphy_3519.
* Cytidine => Uridine. Cytidine + H2O <=> Uridine + Ammonia (R01878, EC 3.5.4.5). Catalysed by cytidine deaminase: Cphy_0754.
* Cytidine => CMP. dGTP + Cytidine <=> dGDP + CMP (R02091). Catalysed by uridine kinase: Cphy_0965, Cphy_2386, Cphy_3519.
* Cytidine => CMP. dCTP + Cytidine <=> dCDP + CMP (R02371). Catalysed by uridine kinase: Cphy_0965, Cphy_2386, Cphy_3519.
* Cytidine => CMP. dUTP + Cytidine <=> dUDP + CMP (R02372). Catalysed by uridine kinase: Cphy_0965, Cphy_2386, Cphy_3519.
* CTP => dCTP. CTP + Formate <=> dCTP + CO2 + H2O (R11636, EC 1.1.98.6). Catalysed by ribonucleoside-triphosphate reductase (formate): Cphy_0535, Cphy_3050.
* 2',3'-Cyclic UMP => 3'-UMP. 2',3'-Cyclic UMP + H2O <=> 3'-UMP (R03538, EC 3.1.4.16). Catalysed by 2',3'-cyclic-nucleotide 2'-phosphodiesterase / 3'-nucleotidase: Cphy_1452; 2',3'-cyclic-nucleotide 2'-phosphodiesterase / 3'-nucleotidase / 5'-nucleotidase: Cphy_3434.
* 3'-UMP => Uridine. 3'-UMP + H2O <=> Uridine + Orthophosphate (R01877, EC 3.1.3.6). Catalysed by 2',3'-cyclic-nucleotide 2'-phosphodiesterase / 3'-nucleotidase: Cphy_1452; 2',3'-cyclic-nucleotide 2'-phosphodiesterase / 3'-nucleotidase / 5'-nucleotidase: Cphy_3434.
* 2',3'-Cyclic CMP => 3'-CMP. 2',3'-Cyclic CMP + H2O <=> 3'-CMP (R03929, EC 3.1.4.16). Catalysed by 2',3'-cyclic-nucleotide 2'-phosphodiesterase / 3'-nucleotidase: Cphy_1452; 2',3'-cyclic-nucleotide 2'-phosphodiesterase / 3'-nucleotidase / 5'-nucleotidase: Cphy_3434.
* 3'-CMP => Cytidine. 3'-CMP + H2O <=> Cytidine + Orthophosphate (R02370, EC 3.1.3.6). Catalysed by 2',3'-cyclic-nucleotide 2'-phosphodiesterase / 3'-nucleotidase: Cphy_1452; 2',3'-cyclic-nucleotide 2'-phosphodiesterase / 3'-nucleotidase / 5'-nucleotidase: Cphy_3434.

Compounds on the reference map, across all species:
UDP; DNA; RNA; CMP; CTP; L-Glutamine; UTP; Urea; beta-Alanine; UMP; Uracil; CDP; 5-Phospho-alpha-D-ribose 1-diphosphate; Carbamoyl phosphate; Thymine; Thymidine; 3-Oxopropanoate; dCMP; Orotate; Uridine; (S)-Dihydroorotate; dTDP; dTMP; dUMP; Cytosine; Malonate; 5,6-Dihydrouracil; N-Carbamoyl-L-aspartate; dCTP; dTTP; dUTP; Cytidine; Deoxyuridine; 2-Deoxy-D-ribose 1-phosphate; dCDP; Barbiturate; Deoxycytidine; 3-Hydroxypropanoate; Orotidine 5'-phosphate; Pseudouridine 5'-phosphate; (R)-3-Amino-2-methylpropanoate; dUDP; 3'-UMP; Carbamate; Pseudouridine; Methylmalonate; 2',3'-Cyclic CMP; 2',3'-Cyclic UMP; 5-Methylcytosine; 3-Ureidopropionate; 5-Hydroxymethyldeoxycytidylate; 5-Methylbarbiturate; 3'-CMP; P1,P4-Bis(5'-uridyl) tetraphosphate; 2'-Deoxy-5-hydroxymethylcytidine-5'-diphosphate; 2'-Deoxy-5-hydroxymethylcytidine-5'-triphosphate; 3-Oxo-3-ureidopropanoate; (Z)-3-Ureidoacrylate peracid; (Z)-3-Peroxyaminoacrylate; Aminoacrylate; Ureidoacrylate; 3-Oxo-3-ureidoisobutyrate; (R)-5,6-Dihydrothymine; (R)-3-Ureidoisobutyrate

Modules complete in this genome:
* De novo pyrimidine biosynthesis, glutamine (+ PRPP) => UMP (M00051)

Related pathways:
* Pentose phosphate pathway; Arginine biosynthesis; Alanine, aspartate and glutamate metabolism; Valine, leucine and isoleucine degradation; beta-Alanine metabolism
